One subsystem of 10090 (GEMsforTrophicLevels), a genome-scale metabolic model of Mus musculus: 21 reactions and 33 genes.

1. HMR_4130, EC 2.7.1.6
   ATP + galactose -> ADP + alpha-D-galactose-1-phosphate + H+  (cytosol)
   Genes: Galk1 or Galk2

2. HMR_4131, EC 2.7.7.12
   glucose-1-phosphate + UDP-galactose <-> alpha-D-galactose-1-phosphate + UDP-glucose  (cytosol)
   Genes: Galt

3. HMR_8767, EC 2.7.7.12
   alpha-D-galactose-1-phosphate + H+ + UTP -> PPi + UDP-galactose  (cytosol)
   Genes: Galt

4. HMR_4128, EC 5.1.3.2
   UDP-galactose <-> UDP-glucose  (cytosol)
   Genes: Gale
   Evidence: PMID 191453, 845161

5. HMR_4132, EC 2.7.7.12
   galactose-1-phosphate + UDP-glucose -> glucose-1-phosphate + UDP-galactose  (cytosol)
   Genes: Galt
   Evidence: PMID 10993714

6. HMR_3944, EC 2.7.7.9
   glucose-1-phosphate + H+ + UTP -> PPi + UDP-glucose  (cytosol)
   Genes: Ugp2
   Evidence: PMID 223665, 4433565, 4436332, 6318818, 6320876, 8612650

7. HMR_4303, EC 3.2.1.10, 3.2.1.20, 3.2.1.48
   H2O + sucrose -> fructose + glucose  (extracellular)
   Genes: Gaa or Sis or Ganc or Mgam or ENSMUSG00000118623
   Evidence: PMID 12055199

8. HMR_4832, EC 3.2.1.23
   3-keto-beta-D-galactose + glucose <-> 3-ketolactose + H2O  (extracellular)
   Genes: Glb1l and Lct and Glb1 and Tmppe
   Evidence: PMID 3109378

9. Lactose: (Acceptor) 3-Oxidoreductase, EC 1.1.99.13
   lactose + NAD+ <-> 3-ketolactose + H+ + NADH  (extracellular)

10. HMR_4414, EC 2.7.1.6
   ATP + galactose -> ADP + galactose-1-phosphate + H+  (cytosol)
   Genes: Galk1 or Galk2 or Fam227b
   Evidence: PMID 8908517

11. HMR_4415, EC 3.2.1.23, 3.2.1.108
   H2O + lactose -> galactose + glucose  (extracellular)
   Genes: Glb1l and Lct and Glb1 and Tmppe
   Evidence: PMID 6786877

12. HMR_4416, EC 3.2.1.22, 3.2.1.23
   galactosylglycerol + H2O -> galactose + glycerol  (extracellular)
   Genes: Gla or Glb1 or Rpl36a
   Evidence: PMID 3569296

13. HMR_7674, EC 2.4.1.22
   glucose + UDP-galactose -> H+ + lactose + UDP  (Golgi apparatus)
   Genes: Lalba or B4galt1 or B4galt2

14. Ketohexokinase, EC 2.7.1.3
   ATP + D-tagatose -> ADP + D-tagatose-6-phosphate + H+  (cytosol)
   Genes: Khk

15. HMR_4774, EC 2.7.1.11
   CDP + H+ + tagatose-1,6-bisphosphate <-> CTP + D-tagatose-6-phosphate  (cytosol)
   Genes: Pfkl or Pfkp or Pfkm
   Evidence: PMID 131802, 1810251, 193556, 2987258, 6091737

16. HMR_4775, EC 2.7.1.11
   D-tagatose-6-phosphate + ITP <-> H+ + IDP + tagatose-1,6-bisphosphate  (cytosol)
   Genes: Pfkl or Pfkp or Pfkm
   Evidence: PMID 131802, 1810251

17. Fructose-Bisphosphate Aldolase, EC 4.1.2.13
   D-tagatose-6-phosphate <-> DHAP + glyceraldehyde  (cytosol)
   Genes: Aldoc or Aldob or Aldoa or Aldoart1 or Aldoart2

18. D-Tagatose 1-Phosphate D-Glyceraldehyde-3-Phosphate-Lyase, EC 4.1.2.13
   D-Tagatose 1-Phosphate <-> DHAP + glyceraldehyde  (cytosol)
   Genes: Aldob
   Evidence: PMID 2996495, 6284103, 6298387

19. HMR_8764, EC 3.2.1.108
   H2O + lactose -> galactose + glucose  (lysosome)
   Genes: Lct

20. HMR_8766, EC 1.1.1.21
   galactose + H+ + NADPH <-> galactitol + NADP+  (cytosol)
   Genes: Akr1b1 or Akr1b8 or Akr1b7 or Akr1b10

21. Ketohexokinase (D-Tagatose), EC 2.7.1.3
   ATP + D-tagatose -> ADP + H+ + D-Tagatose 1-Phosphate  (cytosol)
   Genes: Khk
   Evidence: PMID 2996495, 6284103, 6298387

Genes: Ugp2, Gale, Galk1, Galk2, Galt, Gaa, Sis, Ganc, Mgam, ENSMUSG00000118623, Fam227b, Glb1l, Lct, Glb1, Tmppe, Gla, Rpl36a, Pfkl, Pfkp, Pfkm, Lalba, B4galt1, B4galt2, Khk, Aldoc, Aldob, Aldoa, Aldoart1, Aldoart2, Akr1b1, Akr1b8, Akr1b7, Akr1b10

Subsystem: Galactose metabolism